EMBL GEMs Congregibacter litoralis KT71: Lipopolysaccharide Biosynthesis / Recycling
Organism: Congregibacter litoralis KT71
15 reactions and 12 genes.
The model file names no subsystems; reactions are grouped by the subsystem or pathway that their identifiers have in BiGG, VMH, KEGG or MetaCyc, so a group may be only a fragment of its pathway.

reaction | equation | compartment | EC | gene rule | PMID
KDOPS: 3-deoxy -D-manno-octulosonic -acid 8-phosphate synthase | D-Arabinose 5-phosphate + H2O + Phosphoenolpyruvate => 3-Deoxy-D-manno-octulosonate 8-phosphate + Phosphate | cytosol | 2.5.1.55 | WP_008294843.1 | -
KDOPP: 3-deoxy-manno-octulosonate-8-phosphatase | H2O + 3-Deoxy-D-manno-octulosonate 8-phosphate => 3-Deoxy-D-manno-2-octulosonate + Phosphate | cytosol | 3.1.3.45 | WP_008294481.1 | -
KDOCT2: 3-deoxy-manno-octulosonate cytidylyltransferase | CTP + 3-Deoxy-D-manno-2-octulosonate => CMP-3-deoxy-D-manno-octulosonate + Diphosphate | cytosol | 2.7.7.38 | WP_008295453.1 | -
MOAT: 3-deoxy-D-manno-octulosonic acid transferase | CMP-3-deoxy-D-manno-octulosonate + 2,3,2'3'-Tetrakis(beta-hydroxymyristoyl)-D-glucosaminyl-1,6-beta-D-glucosamine 1,4'-bisphosphate => CMP + H+ + KDO-lipid IV(A) | cytosol | 2.4.99.12 | WP_008293293.1 | -
MOAT2: 3-deoxy-D-manno-octulosonic acid transferase | CMP-3-deoxy-D-manno-octulosonate + KDO-lipid IV(A) => CMP + H+ + KDO(2)-lipid IV(A) | cytosol | 2.4.99.13 | WP_008293293.1 | -
OGLT: Galactosyltransferase LPS O antigen biosynthesis | Undecaprenyl phosphate + UDPgalactose => UMP + Undecaprenyl-diphosphate-galactose | cytosol | - | - | -
ORLT: Rhamnosyl transferase LPS O antigen biosynthesis | DTDP-L-rhamnose + Undecaprenyl-diphosphate-galactose => DTDP + H+ + Undecaprenyl-diphosphate-galactose-rhamnose | cytosol | - | - | -
OMLT: Mannosyl transferase LPS O antigen biosynthesis | GDP-D-mannose + Undecaprenyl-diphosphate-galactose-rhamnose => GDP + H+ + Undecaprenyl-diphosphate-galactose-rhamnose-mannose | cytosol | - | - | -
OALT: Abequosyl transferase LPS O antigen biosynthesis | Undecaprenyl-diphosphate-galactose-rhamnose-mannose + CDP-abequose => CDP + H+ + Undecaprenyl diphosphate galactose-rhamnose-mannose-abequose | cytosol | - | - | -
UAGAAT: UDP-N-acetylglucosamine acyltransferase | (R)-3-Hydroxytetradecanoyl-[acyl-carrier protein] + UDP-N-acetyl-D-glucosamine <=> Acyl carrier protein + UDP-3-O-(3-hydroxytetradecanoyl)-N-acetylglucosamine | cytosol | 2.3.1.129 | WP_008296237.1 or (WP_008295499.1 and WP_008296237.1) | -
UHGADA: UDP-3-O-acetylglucosamine deacetylase | H2O + UDP-3-O-(3-hydroxytetradecanoyl)-N-acetylglucosamine => Acetate + UDP-3-O-(3-hydroxytetradecanoyl)-D-glucosamine | cytosol | 3.5.1.108 | WP_008294521.1 | -
U23GAAT: UDP-3-O-(3-hydroxymyristoyl)glucosamine acyltransferase | (R)-3-Hydroxytetradecanoyl-[acyl-carrier protein] + UDP-3-O-(3-hydroxytetradecanoyl)-D-glucosamine => Acyl carrier protein + H+ + UDP-2,3-bis(3-hydroxytetradecanoyl)glucosamine | cytosol | 2.3.1.191 | WP_008296239.1 | -
LPADSS: Lipid A disaccaride synthase | 2,3-Bis(3-hydroxytetradecanoyl)-beta-D-glucosaminyl 1-phosphate + UDP-2,3-bis(3-hydroxytetradecanoyl)glucosamine => H+ + Lipid A Disaccharide + UDP | cytosol | 2.4.1.182 | WP_084566962.1 | -
TDSK: Tetraacyldisaccharide 4'kinase | ATP + Lipid A Disaccharide => ADP + H+ + 2,3,2'3'-Tetrakis(beta-hydroxymyristoyl)-D-glucosaminyl-1,6-beta-D-glucosamine 1,4'-bisphosphate | cytosol | 2.7.1.130 | WP_008295452.1 | -
USHD: UDP-sugar hydrolase | H2O + UDP-2,3-bis(3-hydroxytetradecanoyl)glucosamine => 2 H+ + 2,3-Bis(3-hydroxytetradecanoyl)-beta-D-glucosaminyl 1-phosphate + UMP | cytosol | 3.6.1.54 | WP_008293633.1 or WP_008295404.1 | -